Organism: Olea europaea
Source: MapMan bin assignment (PLAZA 5.0)

Genes assigned to this bin (9):
Oeu028542.1, Oeu013607.1, Oeu036852.1, Oeu027004.1, Oeu057746.1, Oeu050383.1, Oeu030793.1, Oeu054974.1, Oeu054968.1

MapMan bin: Protein modification > phosphorylation > TKL protein kinase superfamily > protein kinase (LRK10-1-like)
Identifier: 18.4.1.20
Parent bin: Protein modification > phosphorylation > TKL protein kinase superfamily
